Organism: Glycine max
Source: MapMan bin assignment (MapMan store resource 533)

Genes assigned to this bin (2):
- LOC100794152 (ubiquitin-NEDD8-like protein RUB2)
- LOC100800163 (ubiquitin-NEDD8-like protein RUB1-like)

MapMan bin: Protein homeostasis > ubiquitin-proteasome system > ubiquitin-fold protein conjugation > RUB/NEDD8 conjugation (neddylation) > ubiquitin-fold protein (RUB)
Identifier: 19.2.2.3.1
Parent bin: Protein homeostasis > ubiquitin-proteasome system > ubiquitin-fold protein conjugation > RUB/NEDD8 conjugation (neddylation)
